Transport, periplasmatic in Photorhabdus luminescens BA1 (part 2 of 2)
Subsystem of AGORA2 Photorhabdus luminescens BA1, a genome-scale metabolic model of Photorhabdus luminescens BA1, version 2.01. It holds 255 reactions.
Reactions are grouped by the subsystem they have in other AGORA2 strains.

125. Mercury (Hg+2) ABC transporter, periplasmatic (HG2abcpp)
   ATP [cytoplasm] + Water [cytoplasm] + Hg2+ [cytoplasm] => ADP [cytoplasm] + proton [cytoplasm] + Hg2+ [periplasm] + hydrogenphosphate [cytoplasm]

126. Hg2+ diffusion extracellular to periplasm (HG2tex)
   Hg2+ [extracellular] <=> Hg2+ [periplasm]

127. L-histidine diffusion extracellular to periplasm (HIS_Ltex)
   L-histidine [extracellular] <=> L-histidine [periplasm]

128. L-histidine reversible transport via proton symport, periplasmatic (HISt2rpp)
   proton [periplasm] + L-histidine [periplasm] <=> proton [cytoplasm] + L-histidine [cytoplasm]

129. proton diffusion extracellular to periplasm (Htex)
   proton [extracellular] <=> proton [periplasm]

130. L-isoleucine diffusion extracellular to periplasm (ILE_Ltex)
   L-isoleucine [extracellular] <=> L-isoleucine [periplasm]

131. L-isoleucine transport via ABC system, periplasmatic (ILEabcpp)
   ATP [cytoplasm] + Water [cytoplasm] + L-isoleucine [periplasm] => ADP [cytoplasm] + proton [cytoplasm] + L-isoleucine [cytoplasm] + hydrogenphosphate [cytoplasm]

132. L-isoleucine reversible transport via proton symport, periplasmatic (ILEt2rpp)
   proton [periplasm] + L-isoleucine [periplasm] <=> proton [cytoplasm] + L-isoleucine [cytoplasm]

133. Indole diffusion extracellular to periplasm (INDOLEtex)
   Indole [extracellular] <=> Indole [periplasm]

134. Indole transport via proton symport, reversible, periplasmatic (INDOLEt2rpp)
   proton [periplasm] + Indole [periplasm] <=> proton [cytoplasm] + Indole [cytoplasm]

135. myo-inositol diffusion extracellular to periplasm (INOSTtex)
   myo-inositol [extracellular] <=> myo-inositol [periplasm]

136. Transport of Inositol via Proton Symport, periplasmatic (INSTt2rpp)
   proton [periplasm] + myo-inositol [periplasm] <=> proton [cytoplasm] + myo-inositol [cytoplasm]

137. Inosine diffusion extracellular to periplasm (INStex)
   Inosine [extracellular] <=> Inosine [periplasm]

138. Transport of Inosine (Diffusion), periplasmatic (INStpp)
   Inosine [periplasm] <=> Inosine [cytoplasm]

139. potassium diffusion extracellular to periplasm (Ktex)
   potassium [extracellular] <=> potassium [periplasm]

140. potassium transport via uniport reversible (facilitated diffusion), periplasmatic (Kt1rpp)
   potassium [periplasm] <=> potassium [cytoplasm]

141. potassium proton antiporter irreversible, periplasmatic (Kt3pp)
   proton [periplasm] + potassium [cytoplasm] => proton [cytoplasm] + potassium [periplasm]

142. D-lactate diffusion extracellular to periplasm (LAC_Dtex)
   D-lactate [extracellular] <=> D-lactate [periplasm]

143. D-Lactate Transport via Proton Symport, periplasmatic (D_LACt2pp)
   proton [periplasm] + D-lactate [periplasm] <=> proton [cytoplasm] + D-lactate [cytoplasm]

144. L-leucine diffusion extracellular to periplasm (LEU_Ltex)
   L-leucine [extracellular] <=> L-leucine [periplasm]

145. L-leucine transport via ABC system, periplasmatic (LEUabcpp)
   ATP [cytoplasm] + Water [cytoplasm] + L-leucine [periplasm] => ADP [cytoplasm] + proton [cytoplasm] + L-leucine [cytoplasm] + hydrogenphosphate [cytoplasm]

146. L-leucine reversible transport via proton symport, periplasmatic (LEUt2rpp)
   proton [periplasm] + L-leucine [periplasm] <=> proton [cytoplasm] + L-leucine [cytoplasm]

147. L-lysine diffusion extracellular to periplasm (LYS_Ltex)
   L-lysine [extracellular] <=> L-lysine [periplasm]

148. L-lysine reversible transport via proton symport, periplasmatic (LYSt2rpp)
   proton [periplasm] + L-lysine [periplasm] <=> proton [cytoplasm] + L-lysine [cytoplasm]

149. L-lysine transport out via proton antiport (cytoplasm to extracellular), periplasmatic (LYSt3pp)
   proton [periplasm] + L-lysine [cytoplasm] => proton [cytoplasm] + L-lysine [periplasm]

150. Maltohexaose diffusion extracellular to periplasm (MALTHXtex)
   Maltohexaose [extracellular] <=> Maltohexaose [periplasm]

151. maltohexaose transport via ABC system, periplasmatic (MALTHXabcpp)
   ATP [cytoplasm] + Water [cytoplasm] + Maltohexaose [periplasm] => ADP [cytoplasm] + proton [cytoplasm] + Maltohexaose [cytoplasm] + hydrogenphosphate [cytoplasm]

152. maltotriose diffusion extracellular to periplasm (MALTTRtex)
   maltotriose [extracellular] <=> maltotriose [periplasm]

153. Maltotriose transport via ABC system, periplasmatic (MALTTRabcpp), EC 3.6.3
   ATP [cytoplasm] + Water [cytoplasm] + maltotriose [periplasm] => ADP [cytoplasm] + proton [cytoplasm] + maltotriose [cytoplasm] + hydrogenphosphate [cytoplasm]

154. Maltose diffusion extracellular to periplasm (MALTtex)
   Maltose [extracellular] <=> Maltose [periplasm]

155. maltose transport via ABC system, periplasmatic (MALTabcpp), EC 3.6.3.19
   ATP [cytoplasm] + Water [cytoplasm] + Maltose [periplasm] => ADP [cytoplasm] + proton [cytoplasm] + Maltose [cytoplasm] + hydrogenphosphate [cytoplasm]

156. maltose transport via PEP:Pyr PTS, periplasmatic (MALTptspp)
   Maltose [periplasm] + Phosphoenolpyruvate [cytoplasm] => Maltose 6-phosphate [cytoplasm] + Pyruvate [cytoplasm]

157. (S)-malate(2-) diffusion extracellular to periplasm (MAL_Ltex)
   L-malate [extracellular] <=> L-malate [periplasm]

158. Malate transport via proton symport (2 H), periplasmatic (MALt2_2pp)
   2 proton [periplasm] + L-malate [periplasm] => 2 proton [cytoplasm] + L-malate [cytoplasm]

159. D-Mannose diffusion extracellular to periplasm (MANtex)
   D-Mannose [extracellular] <=> D-Mannose [periplasm]

160. mannose transport via ABC transporter, periplasmatic (MANabcpp)
   ATP [cytoplasm] + Water [cytoplasm] + D-Mannose [periplasm] => ADP [cytoplasm] + proton [cytoplasm] + D-Mannose [cytoplasm] + hydrogenphosphate [cytoplasm]

161. D-mannose transport via PEP:Pyr PTS, periplasmatic (MANptspp)
   D-Mannose [periplasm] + Phosphoenolpyruvate [cytoplasm] => D-Mannose 6-phosphate [cytoplasm] + Pyruvate [cytoplasm]

162. L-methionyl-L-alanine diffusion extracellular to periplasm (METALAtex)
   L-methionyl-L-alanine [extracellular] <=> L-methionyl-L-alanine [periplasm]

163. L-methionyl-L-alanine transport via ABC system, periplasmatic (METALAabcpp)
   ATP [cytoplasm] + Water [cytoplasm] + L-methionyl-L-alanine [periplasm] => ADP [cytoplasm] + proton [cytoplasm] + L-methionyl-L-alanine [cytoplasm] + hydrogenphosphate [cytoplasm]

164. L-methionine-R-sulfoxide diffusion extracellular to periplasm (METSOX_R_Ltex)
   L-methionine-R-sulfoxide [extracellular] <=> L-methionine-R-sulfoxide [periplasm]

165. L-methionine R-oxide transport via ABC system, periplasmatic (METSOX2abcpp)
   ATP [cytoplasm] + Water [cytoplasm] + L-methionine-R-sulfoxide [periplasm] => ADP [cytoplasm] + proton [cytoplasm] + L-methionine-R-sulfoxide [cytoplasm] + hydrogenphosphate [cytoplasm]

166. L-Methionine Sulfoxide diffusion extracellular to periplasm (METSOX_S_Ltex)
   L-Methionine Sulfoxide [extracellular] <=> L-Methionine Sulfoxide [periplasm]

167. L-methionine S-oxide transport via ABC system, periplasmatic (METSOX1abcpp)
   ATP [cytoplasm] + Water [cytoplasm] + L-Methionine Sulfoxide [periplasm] => ADP [cytoplasm] + proton [cytoplasm] + L-Methionine Sulfoxide [cytoplasm] + hydrogenphosphate [cytoplasm]

168. D-Methionine diffusion extracellular to periplasm (MET_Dtex)
   D-Methionine [extracellular] <=> D-Methionine [periplasm]

169. D-methionine transport via ABC system, periplasmatic (METDabcpp)
   ATP [cytoplasm] + Water [cytoplasm] + D-Methionine [periplasm] => ADP [cytoplasm] + proton [cytoplasm] + D-Methionine [cytoplasm] + hydrogenphosphate [cytoplasm]

170. L-methionine diffusion extracellular to periplasm (MET_Ltex)
   L-methionine [extracellular] <=> L-methionine [periplasm]

171. L-methionine transport via ABC system, periplasmatic (METabcpp)
   ATP [cytoplasm] + Water [cytoplasm] + L-methionine [periplasm] => ADP [cytoplasm] + proton [cytoplasm] + L-methionine [cytoplasm] + hydrogenphosphate [cytoplasm]

172. magnesium diffusion extracellular to periplasm (MG2tex)
   magnesium [extracellular] <=> magnesium [periplasm]

173. magnesium transport via ABC system, periplasmatic (MG2abcpp)
   ATP [cytoplasm] + Water [cytoplasm] + magnesium [periplasm] => ADP [cytoplasm] + proton [cytoplasm] + magnesium [cytoplasm] + hydrogenphosphate [cytoplasm]

174. magnesium transport in/out via permease (no H+), periplasmatic (MGt5pp)
   magnesium [cytoplasm] <=> magnesium [periplasm]

175. Mn2+ diffusion extracellular to periplasm (MN2tex)
   Mn2+ [extracellular] <=> Mn2+ [periplasm]

176. manganese transport via ABC system, periplasmatic (MNabcpp)
   ATP [cytoplasm] + Water [cytoplasm] + Mn2+ [periplasm] => ADP [cytoplasm] + proton [cytoplasm] + Mn2+ [cytoplasm] + hydrogenphosphate [cytoplasm]

177. D-Mannitol diffusion extracellular to periplasm (MNLtex)
   D-Mannitol [extracellular] <=> D-Mannitol [periplasm]

178. mannitol transport via PEP:Pyr PTS, periplasmatic (MNLptspp)
   D-Mannitol [periplasm] + Phosphoenolpyruvate [cytoplasm] => D-Mannitol 1-phosphate [cytoplasm] + Pyruvate [cytoplasm]

179. Sodium diffusion extracellular to periplasm (NA1tex)
   Sodium [extracellular] <=> Sodium [periplasm]

180. Sodium Proton Antiporter (H:Na Is 1:1), periplasmatic (NAt3_1pp)
   proton [periplasm] + Sodium [cytoplasm] <=> proton [cytoplasm] + Sodium [periplasm]

181. Transport of Ammonium ion, periplasmatic (NH4tbpp)
   Ammonium [periplasm] <=> Ammonium [cytoplasm]

182. Ammonium diffusion extracellular to periplasm (NH4tex)
   Ammonium [extracellular] <=> Ammonium [periplasm]

183. nickel diffusion extracellular to periplasm (NI2tex)
   nickel [extracellular] <=> nickel [periplasm]

184. nickel transport via ABC system, periplasmatic (NIabcpp)
   ATP [cytoplasm] + Water [cytoplasm] + nickel [periplasm] => ADP [cytoplasm] + proton [cytoplasm] + nickel [cytoplasm] + hydrogenphosphate [cytoplasm]

185. NMN diffusion extracellular to periplasm (NMNtex)
   NMN [extracellular] <=> NMN [periplasm]

186. NMN permease, periplasmatic (NMNPpp)
   NMN [periplasm] => NMN [cytoplasm]

187. O2 transport in via diffusion, periplasmatic (O2t5ipp)
   O2 [periplasm] => O2 [cytoplasm]

188. O2 diffusion extracellular to periplasm (O2tex)
   O2 [extracellular] <=> O2 [periplasm]

189. octadecanoate (n-C18:0) diffusion extracellular to periplasm (OCDCAtex)
   octadecanoate (n-C18:0) [extracellular] <=> octadecanoate (n-C18:0) [periplasm]

190. Octadecanoate transport via proton symport, periplasmatic (OCDCAt2pp)
   proton [periplasm] + octadecanoate (n-C18:0) [periplasm] => proton [cytoplasm] + octadecanoate (n-C18:0) [cytoplasm]

191. Lead diffusion extracellular to periplasm (PBtex)
   Lead [extracellular] <=> Lead [periplasm]

192. Lead (Pb+2) ABC transporter, periplasmatic (PBtpp)
   ATP [cytoplasm] + Water [cytoplasm] + Lead [cytoplasm] => ADP [cytoplasm] + proton [cytoplasm] + Lead [periplasm] + hydrogenphosphate [cytoplasm]

193. Protoheme diffusion extracellular to periplasm (PHEMEtex)
   Protoheme [extracellular] <=> Protoheme [periplasm]

194. Heme transport via ABC system, periplasmatic (HEMEtipp)
   ATP [cytoplasm] + Water [cytoplasm] + Protoheme [periplasm] => ADP [cytoplasm] + proton [cytoplasm] + Protoheme [cytoplasm] + hydrogenphosphate [cytoplasm]

195. L-phenylalanine diffusion extracellular to periplasm (PHE_Ltex)
   L-phenylalanine [extracellular] <=> L-phenylalanine [periplasm]

196. L-phenylalanine reversible transport via proton symport, periplasmatic (PHEt2rpp)
   proton [periplasm] + L-phenylalanine [periplasm] <=> proton [cytoplasm] + L-phenylalanine [cytoplasm]

197. Transport of Orthophosphate, periplasmatic (PIt6bpp)
   proton [periplasm] + hydrogenphosphate [periplasm] <=> proton [cytoplasm] + hydrogenphosphate [cytoplasm]

198. hydrogenphosphate diffusion extracellular to periplasm (PItex)
   hydrogenphosphate [extracellular] <=> hydrogenphosphate [periplasm]

199. (R)-Pantothenate diffusion extracellular to periplasm (PNTO_Rtex)
   (R)-Pantothenate [extracellular] <=> (R)-Pantothenate [periplasm]

200. Pantothenate sodium symporter, periplasmatic (PNTOt4pp)
   Sodium [periplasm] + (R)-Pantothenate [periplasm] => Sodium [cytoplasm] + (R)-Pantothenate [cytoplasm]

201. Diphosphate export via proton symport, periplasmatic (PPIt2epp)
   proton [cytoplasm] + Diphosphate [cytoplasm] => proton [periplasm] + Diphosphate [periplasm]

202. Diphosphate diffusion extracellular to periplasm (PPItex)
   Diphosphate [extracellular] <=> Diphosphate [periplasm]

203. Phenylpropanoate diffusion extracellular to periplasm (PPPNtex)
   Phenylpropanoate [extracellular] <=> Phenylpropanoate [periplasm]

204. 3-phenylpropionate transport via proton symport, reversible, periplasmatic (PPPNt2rpp)
   proton [periplasm] + Phenylpropanoate [periplasm] <=> proton [cytoplasm] + Phenylpropanoate [cytoplasm]

205. L-proline diffusion extracellular to periplasm (PRO_Ltex)
   L-proline [extracellular] <=> L-proline [periplasm]

206. Transport of Proline via Pat4, periplasmatic (PROPAT4tepp)
   L-proline [periplasm] <=> L-proline [cytoplasm]

207. L-proline transport via ABC system, periplasmatic (PROabcpp)
   ATP [cytoplasm] + Water [cytoplasm] + L-proline [periplasm] => ADP [cytoplasm] + proton [cytoplasm] + hydrogenphosphate [cytoplasm] + L-proline [cytoplasm]

208. L proline transport in via proton symport, periplasmatic (PROt2pp)
   proton [periplasm] + L-proline [periplasm] => proton [cytoplasm] + L-proline [cytoplasm]

209. Na+/Proline-L Symporter, periplasmatic (PROt4pp)
   Sodium [periplasm] + L-proline [periplasm] => Sodium [cytoplasm] + L-proline [cytoplasm]

210. Riboflavin diffusion extracellular to periplasm (RIBFLVtex)
   Riboflavin [extracellular] <=> Riboflavin [periplasm]

211. riboflavin transport in via proton symport reversible, periplasmatic (RIBFLVt2rpp)
   proton [periplasm] + Riboflavin [periplasm] <=> proton [cytoplasm] + Riboflavin [cytoplasm]

212. D-ribose diffusion extracellular to periplasm (RIB_Dtex)
   D-ribose [extracellular] <=> D-ribose [periplasm]

213. D-ribose transport via ABC system, periplasmatic (RIBabcpp), EC 3.6.3.17
   ATP [cytoplasm] + Water [cytoplasm] + D-ribose [periplasm] => ADP [cytoplasm] + proton [cytoplasm] + hydrogenphosphate [cytoplasm] + D-ribose [cytoplasm]

214. D-ribose transport out via ABC system, periplasmatic (RIBABCtepp)
   ATP [cytoplasm] + Water [cytoplasm] + D-ribose [cytoplasm] => ADP [cytoplasm] + proton [cytoplasm] + hydrogenphosphate [cytoplasm] + D-ribose [periplasm]

215. Salicin diffusion extracellular to periplasm (SALCNtex)
   Salicin [extracellular] <=> Salicin [periplasm]

216. salicin transport via PEP:Pyr PTS, periplasmatic (SALCptspp)
   Phosphoenolpyruvate [cytoplasm] + Salicin [periplasm] => Pyruvate [cytoplasm] + Salicin 6-phosphate [cytoplasm]

217. D-glucitol diffusion extracellular to periplasm (SBT_Dtex)
   D-glucitol [extracellular] <=> D-glucitol [periplasm]

218. D sorbitol transport via PEPPyr PTS, periplasmatic (SBTptspp)
   Phosphoenolpyruvate [cytoplasm] + D-glucitol [periplasm] => Pyruvate [cytoplasm] + D-Sorbitol 6-phosphate [cytoplasm]

219. D-serine diffusion extracellular to periplasm (SER_Dtex)
   D-serine [extracellular] <=> D-serine [periplasm]

220. d_Serine transport via proton symport, periplasmatic (DSERt2rpp)
   proton [periplasm] + D-serine [periplasm] <=> proton [cytoplasm] + D-serine [cytoplasm]

221. L-serine diffusion extracellular to periplasm (SER_Ltex)
   L-serine [extracellular] <=> L-serine [periplasm]

222. L-serine reversible transport via proton symport, periplasmatic (SERt2rpp)
   proton [periplasm] + L-serine [periplasm] <=> proton [cytoplasm] + L-serine [cytoplasm]

223. Siroheme diffusion extracellular to periplasm (SHEMEtex)
   Siroheme [extracellular] <=> Siroheme [periplasm]

224. Siroheme transport via ABC system, periplasmatic (SHEMEabcpp)
   ATP [cytoplasm] + Water [cytoplasm] + Siroheme [periplasm] => ADP [cytoplasm] + proton [cytoplasm] + hydrogenphosphate [cytoplasm] + Siroheme [cytoplasm]

225. sulfate diffusion extracellular to periplasm (SO4tex)
   sulfate [extracellular] <=> sulfate [periplasm]

226. sulfate transport via ABC system, periplasmatic (SULabcpp), EC 3.6.3.25
   ATP [cytoplasm] + Water [cytoplasm] + sulfate [periplasm] => ADP [cytoplasm] + proton [cytoplasm] + hydrogenphosphate [cytoplasm] + sulfate [cytoplasm]

227. Spermidine diffusion extracellular to periplasm (SPMDtex)
   Spermidine [extracellular] <=> Spermidine [periplasm]

228. spermidine transport via ABC system, periplasmatic (SPMDabcpp), EC 3.6.3.31
   ATP [cytoplasm] + Water [cytoplasm] + Spermidine [periplasm] => ADP [cytoplasm] + proton [cytoplasm] + hydrogenphosphate [cytoplasm] + Spermidine [cytoplasm]

229. Succinate diffusion extracellular to periplasm (SUCCtex)
   Succinate [extracellular] <=> Succinate [periplasm]

230. succinate transport via proton symport (2 H), periplasmatic (SUCCt2_2pp)
   2 proton [periplasm] + Succinate [periplasm] => 2 proton [cytoplasm] + Succinate [cytoplasm]

231. succinate transport via proton symport, periplasmatic (SUCCt2rpp)
   proton [periplasm] + Succinate [periplasm] <=> proton [cytoplasm] + Succinate [cytoplasm]

232. Succintate transport via proton symport (3 H), periplasmatic (SUCCt2_3pp)
   3 proton [periplasm] + Succinate [periplasm] => 3 proton [cytoplasm] + Succinate [cytoplasm]

233. Sucrose diffusion extracellular to periplasm (SUCRtex)
   Sucrose [extracellular] <=> Sucrose [periplasm]

234. sucrose transport via PEP:Pyr PTS, periplasmatic (SUCptspp)
   Phosphoenolpyruvate [cytoplasm] + Sucrose [periplasm] => Pyruvate [cytoplasm] + Sucrose 6-phosphate [cytoplasm]

235. Taurine diffusion extracellular to periplasm (TAURtex)
   Taurine [extracellular] <=> Taurine [periplasm]

236. taurine transport via ABC system, periplasmatic (TAURabcpp), EC 3.6.3.36
   ATP [cytoplasm] + Water [cytoplasm] + Taurine [periplasm] => ADP [cytoplasm] + proton [cytoplasm] + hydrogenphosphate [cytoplasm] + Taurine [cytoplasm]

237. Thiamin diffusion extracellular to periplasm (THMtex)
   Thiamin [extracellular] <=> Thiamin [periplasm]

238. thiamine transport via ABC system, periplasmatic (THMabcpp)
   ATP [cytoplasm] + Water [cytoplasm] + Thiamin [periplasm] => ADP [cytoplasm] + proton [cytoplasm] + hydrogenphosphate [cytoplasm] + Thiamin [cytoplasm]

239. Trehalose diffusion extracellular to periplasm (TREtex)
   Trehalose [extracellular] <=> Trehalose [periplasm]

240. trehalose transport via PEP:Pyr PTS, periplasmatic (TREptspp), EC 2.7.1.69
   Phosphoenolpyruvate [cytoplasm] + Trehalose [periplasm] => Pyruvate [cytoplasm] + alpha,alpha-Trehalose 6-phosphate [cytoplasm]

241. L-tryptophan diffusion extracellular to periplasm (TRP_Ltex)
   L-tryptophan [extracellular] <=> L-tryptophan [periplasm]

242. L-tryptophan reversible transport via proton symport, periplasmatic (TRPt2rpp)
   proton [periplasm] + L-tryptophan [periplasm] <=> proton [cytoplasm] + L-tryptophan [cytoplasm]

243. thiosulfate(2-) diffusion extracellular to periplasm (TSULtex)
   thiosulfate(2-) [extracellular] <=> thiosulfate(2-) [periplasm]

244. thiosulfate transport via ABC system, periplasmatic (TSULabcpp), EC 3.6.3.25
   ATP [cytoplasm] + Water [cytoplasm] + thiosulfate(2-) [periplasm] => ADP [cytoplasm] + proton [cytoplasm] + hydrogenphosphate [cytoplasm] + thiosulfate(2-) [cytoplasm]

245. tetradecanoate (n-C14:0) diffusion extracellular to periplasm (TTDCAtex)
   tetradecanoate (n-C14:0) [extracellular] <=> tetradecanoate (n-C14:0) [periplasm]

246. Tetradecanoate transport via proton symport, periplasmatic (TTDCAt2pp)
   proton [periplasm] + tetradecanoate (n-C14:0) [periplasm] => proton [cytoplasm] + tetradecanoate (n-C14:0) [cytoplasm]

247. L-tyrosine diffusion extracellular to periplasm (TYR_Ltex)
   L-tyrosine [extracellular] <=> L-tyrosine [periplasm]

248. L-tyrosine reversible transport via proton symport, periplasmatic (TYRt2rpp)
   proton [periplasm] + L-tyrosine [periplasm] <=> proton [cytoplasm] + L-tyrosine [cytoplasm]

249. L-valine diffusion extracellular to periplasm (VAL_Ltex)
   L-valine [extracellular] <=> L-valine [periplasm]

250. L-valine transport via ABC system, periplasmatic (VALabcpp)
   ATP [cytoplasm] + Water [cytoplasm] + L-valine [periplasm] => ADP [cytoplasm] + proton [cytoplasm] + hydrogenphosphate [cytoplasm] + L-valine [cytoplasm]

251. L-valine reversible transport via proton symport, periplasmatic (VALt2rpp)
   proton [periplasm] + L-valine [periplasm] <=> proton [cytoplasm] + L-valine [cytoplasm]

252. Xanthine diffusion extracellular to periplasm (XANtex)
   Xanthine [extracellular] <=> Xanthine [periplasm]

253. xanthine transport in via proton symport, periplasmatic (XANt2rpp)
   proton [periplasm] + Xanthine [periplasm] <=> proton [cytoplasm] + Xanthine [cytoplasm]

254. Zinc diffusion extracellular to periplasm (ZN2tex)
   Zinc [extracellular] <=> Zinc [periplasm]

255. zinc transport via ABC system, periplasmatic (ZNabcpp), EC 3.6.3.5
   ATP [cytoplasm] + Water [cytoplasm] + Zinc [periplasm] => ADP [cytoplasm] + proton [cytoplasm] + hydrogenphosphate [cytoplasm] + Zinc [cytoplasm]